MapMan bin: Protein modification > glycosylation > O-linked glycosylation > hydroxyproline O-linked glycosylation
Species: Marchantia polymorpha
Database: MapMan bin assignment (MapMan store resource 538)
Identifier: 18.1.2.1
Parent bin: Protein modification > glycosylation > O-linked glycosylation
Child terms with annotated genes: Protein modification > glycosylation > O-linked glycosylation > hydroxyproline O-linked glycosylation > hydroxyproline-O-arabinosyltransferase (HPAT) (1); Protein modification > glycosylation > O-linked glycosylation > hydroxyproline O-linked glycosylation > hydroxyproline-O-galactosyltransferase (HPGT) (1)

Protein modification > glycosylation > O-linked glycosylation > hydroxyproline O-linked glycosylation > hydroxyproline-O-arabinosyltransferase (HPAT) (1):
- mapoly0121s0022

Protein modification > glycosylation > O-linked glycosylation > hydroxyproline O-linked glycosylation > hydroxyproline-O-galactosyltransferase (HPGT) (1):
mapoly0007s0142
